ABC transporters - Sphingomonas sinipercae
KEGG pathway ssin02010
Organism: Sphingomonas sinipercae (Prokaryotes > Bacteria > Alphaproteobacteria > Sphingomonas)
The steps and any description are KEGG's general ones. This genome's genes are matched to them by orthology.
Class: Environmental Information Processing > Membrane transport

[Interactions and regulation (reference wiring, genes placed by orthology)]
- Orthophosphate is linked to the complex of G7078_00220 [pstB] + pstA + pstC + G7078_00235 [pstS] (relation type not given).
- Capsular polysaccharide is linked to the complex of G7078_00705 [kpsM] + G7078_00675 [kpsT] + G7078_00670 [kpsE] (relation type not given).
- Lipoprotein is linked to the complex of G7078_06890 [lolD] + G7078_06895 [lolC_E_F] (relation type not given).
- Lipopolysaccharide is linked to the complex of lptB + lptG + lptF (relation type not given).
- Heme is linked to the complex of ccmA + G7078_00090 [ccmB] + ccsA (relation type not given).
- Oligopeptide is linked to G7078_05895 [oppA] (relation type not given).
- Phospholipid is linked to the complex of G7078_02465 [mlaF] + G7078_02470 [mlaE] + G7078_02460 [mlaD] (relation type not given).

[Genes]
- G7078_02460: MCE family protein [K02067]
- G7078_02470: MlaE family lipid ABC transporter permease subunit [K02066]
- G7078_02465: ABC transporter ATP-binding protein [K02065]
- G7078_00235: phosphate ABC transporter substrate-binding protein [K02040]
- pstC (G7078_00230): phosphate ABC transporter permease subunit PstC [K02037]
- pstA (G7078_00225): phosphate ABC transporter permease PstA [K02038]
- G7078_00220: phosphate ABC transporter ATP-binding protein [K02036; EC 7.3.2.1]
- G7078_05895: ABC transporter substrate-binding protein [K15580]
- G7078_00670: hypothetical protein [K10107]
- G7078_00705: ABC transporter permease [K09688]
- G7078_00675: ABC transporter ATP-binding protein [K09689; EC 7.6.2.12]
- G7078_06895: lipoprotein-releasing ABC transporter permease subunit [K09808]
- G7078_06890: ABC transporter ATP-binding protein [K09810; EC 7.6.2.-]
- ccsA (G7078_06970): cytochrome c biogenesis protein CcsA [K02195]
- G7078_00090: heme ABC transporter permease CcmB [K02194]
- ccmA (G7078_00095): heme ABC exporter ATP-binding protein CcmA [K02193; EC 7.6.2.5]
- lptF (G7078_07190): LPS export ABC transporter permease LptF [K07091]
- lptG (G7078_07195): LPS export ABC transporter permease LptG [K11720]
- lptB (G7078_00925): LPS export ABC transporter ATP-binding protein [K06861; EC 7.5.2.5]
- G7078_01170: hypothetical protein [K09811]
- ftsE (G7078_01180): cell division ATP-binding protein FtsE [K09812]
- G7078_01535: ABC transporter ATP-binding protein/permease [K24821]
- G7078_03605: type I secretion system permease/ATPase [K12536]
